AMP biosynthesis via salvage pathway in Altererythrobacter epoxidivorans

Class: Purine metabolism. Proteins placed by automatic annotation (unreviewed entries).

Sub-pathway: AMP from ADP
Step 1 of 1: adenylate kinase (EC 2.7.4.3). Genes: adk (AMC99_01524, A0A0M3TAJ2)
  AMP + ATP = 2 ADP [RHEA:12973]

Sub-pathway: AMP from adenine
Step 1 of 1: adenine phosphoribosyltransferase (EC 2.4.2.7). Genes: apt (AMC99_02667, A0A0M4MAE0)
  AMP + diphosphate = 5-phospho-alpha-D-ribose 1-diphosphate + adenine [RHEA:16609]
